Glutathione metabolism in Chryseolinea serpens

Class: Sulfur metabolism. Proteins placed by automatic annotation (unreviewed entries).

Member: gamma-glutamyltransferase (EC 2.3.2.2); glutathione gamma-glutamate hydrolase (EC 3.4.19.13). Genes: SAMN04488109_0619 (A0A1M5KFT5)
  an N-terminal (5-L-glutamyl)-[peptide] + an alpha-amino acid = 5-L-glutamyl amino acid + an N-terminal L-alpha-aminoacyl-[peptide] [RHEA:23904]
  glutathione + H2O = L-cysteinylglycine + L-glutamate [RHEA:28807]
  an S-substituted glutathione + H2O = an S-substituted L-cysteinylglycine + L-glutamate [RHEA:59468]
